Butanoate metabolism in Solibaculum mannosilyticum
Subsystem of 2751154.3 (emmamglass/ProbioticsAndWomensHealth), a genome-scale metabolic model of Solibaculum mannosilyticum. It holds 4 reactions and 4 genes.
The model file names no subsystems; reactions are grouped by the subsystem or pathway that their identifiers have in BiGG, VMH, KEGG or MetaCyc, so a group may be only a fragment of its pathway.
Gene identifiers with a prefix, such as hsc:HVS_14125, appear to be sequence matches in KEGG and can belong to other species.

1. butanal dehydrogenase, EC 1.2.1.10, 1.2.1.57, 1.2.1.87
   Butanal + NAD + CoA ⇌ Butyryl-CoA + NADH + H+  (cytosol)
   Genes: hsc:HVS_14125 or cpy:Cphy_3925

2. rxn02527, EC 1.1.1.-
   NADH + H+ + Butanal ⇌ n-Butanol + NAD  (cytosol)
   Genes: gtl:EP073_02575

3. ENZRXN-201-RXN, EC 1.1.1.-
   NADPH + H+ + Butanal ⇌ NADP + n-Butanol  (cytosol)
   Genes: gtl:EP073_02575

4. RXN-8889, EC 2.8.3.-
   4-Hydroxybutanoate + Acetyl-CoA ⇌ 4-Hydroxybutyryl-CoA + Acetate  (cytosol)
   Genes: med:MELS_0437

Genes: hsc:HVS_14125, cpy:Cphy_3925, gtl:EP073_02575, med:MELS_0437